Glycerophospholipid metabolism in Luminiphilus syltensis NOR5-1B

Class: Membrane lipid metabolism. Proteins placed by automatic annotation (unreviewed entries).

Member: glycerol-3-phosphate dehydrogenase [NAD(P)(+)] (EC 1.1.1.94); glycerol-3-phosphate dehydrogenase (NAD(+)) (EC 1.1.1.8). Genes: gpsA (NOR51B_2075, B8KTL2)
  sn-glycerol 3-phosphate + NAD(+) = dihydroxyacetone phosphate + NADH + H(+) [RHEA:11092]
  sn-glycerol 3-phosphate + NADP(+) = dihydroxyacetone phosphate + NADPH + H(+) [RHEA:11096]
